Organism: Salinicoccus kekensis. Proteins placed by automatic annotation (unreviewed entries).

Sub-pathway: 1,4-dihydroxy-2-naphthoate from chorismate
Step 2 of 7: 2-succinyl-5-enolpyruvyl-6-hydroxy-3-cyclohexene-1-carboxylic-acid synthase (EC 2.2.1.9). Genes: menD (SAMN05878391_0849, A0A285UBR7)
  isochorismate + 2-oxoglutarate + H(+) = 5-enolpyruvoyl-6-hydroxy-2-succinyl-cyclohex-3-ene-1-carboxylate + CO2 [RHEA:25593]
Step 3 of 7: 2-succinyl-6-hydroxy-2,4-cyclohexadiene-1-carboxylate synthase (EC 4.2.99.20). Genes: menH (SAMN05878391_0848, A0A285UC97)
  5-enolpyruvoyl-6-hydroxy-2-succinyl-cyclohex-3-ene-1-carboxylate = (1R,6R)-6-hydroxy-2-succinyl-cyclohexa-2,4-diene-1-carboxylate + pyruvate [RHEA:25597]
Step 4 of 7: o-succinylbenzoate synthase (EC 4.2.1.113). Genes: menC (SAMN05878391_1772, A0A285ULQ4)
  (1R,6R)-6-hydroxy-2-succinyl-cyclohexa-2,4-diene-1-carboxylate = 2-succinylbenzoate + H2O [RHEA:10196]
Step 5 of 7: o-succinylbenzoate--CoA ligase (EC 6.2.1.26). Genes: menE (SAMN05878391_0846, A0A285UC24)
  2-succinylbenzoate + ATP + CoA = 2-succinylbenzoyl-CoA + AMP + diphosphate [RHEA:17009]
Step 6 of 7: 1,4-dihydroxy-2-naphthoyl-CoA synthase (EC 4.1.3.36). Genes: menB (SAMN05878391_0847, A0A285UGG4)
  2-succinylbenzoyl-CoA + H(+) = 1,4-dihydroxy-2-naphthoyl-CoA + H2O [RHEA:26562]

Pathway: 1,4-dihydroxy-2-naphthoate biosynthesis (quinol/quinone metabolism) in Salinicoccus kekensis.
